Organism: Vaccinium macrocarpon
Source: MapMan bin assignment (PLAZA 5.0)

Genes assigned to this bin (1):
- vmacro08700

MapMan bin: RNA processing > ribonuclease activities > RNA-dependent RNase P complex > component RPP29/POP4
Identifier: 16.6.3.4
Parent bin: RNA processing > ribonuclease activities > RNA-dependent RNase P complex
